Organism: Mediterraneibacter catenae. Proteins placed by automatic annotation (unreviewed entries).

Sub-pathway: phenylpyruvate from prephenate
Step 1 of 1: prephenate dehydratase (EC 4.2.1.51); chorismate mutase (EC 5.4.99.5). Genes: pheA (FNY66_07475, A0A5M9I2Z7)
  prephenate + H(+) = 3-phenylpyruvate + CO2 + H2O [RHEA:21648]
  chorismate = prephenate [RHEA:13897]

Pathway: L-phenylalanine biosynthesis (amino-acid biosynthesis) in Mediterraneibacter catenae.
